NADH dehydrogenase in Flammeovirga MY04

Genome GCF_001682195.2 (Bacteroidota); 11 of 15 orthologous groups present.

- NuoB, NADH:ubiquinone oxidoreductase 20 kD subunit (chain B) or related Fe-S oxidoreductase (COG0377; EC 7.1.1.2): MY04_RS16915 (WP_066211599.1, 174 aa)
- NuoD, NADH:ubiquinone oxidoreductase 49 kD subunit (chain D) (COG0649; EC 7.1.1.2): MY04_RS04165 (WP_066206769.1, 406 aa)
- NuoK, NADH:ubiquinone oxidoreductase subunit 11 or 4L (chain K) (COG0713; EC 7.1.1.2): MY04_RS07060 (WP_066208043.1, 102 aa)
- NuoA, NADH:ubiquinone oxidoreductase subunit 3 (chain A) (COG0838; EC 7.1.1.2): MY04_RS18340 (WP_066212070.1, 160 aa)
- NuoJ, NADH:ubiquinone oxidoreductase subunit 6 (chain J) (COG0839; EC 7.1.1.2): MY04_RS05730 (WP_066207542.1, 168 aa)
- NuoC, NADH:ubiquinone oxidoreductase 27 kD subunit (chain C) (COG0852; EC 7.1.1.2): MY04_RS16910 (WP_066211597.1, 162 aa)
- NuoH, NADH:ubiquinone oxidoreductase subunit 1 (chain H) (COG1005; EC 7.1.1.2): MY04_RS02760 (WP_066205977.1, 360 aa)
- NuoN, NADH:ubiquinone oxidoreductase subunit 2 (chain N) (COG1007; EC 7.1.1.2): MY04_RS07045 (WP_066208038.1, 486 aa)
- NuoM, NADH:ubiquinone oxidoreductase subunit 4 (chain M) (COG1008; EC 7.1.1.2): MY04_RS07050 (WP_066208039.1, 582 aa)
- NuoL, Membrane H+-translocase/NADH:ubiquinone oxidoreductase subunit 5 (chain L)/Multisubunit Na+/H+ antiporter, MnhA subunit (COG1009; EC 7.1.1.2): MY04_RS07055 (WP_257794077.1, 683 aa)
- NuoI, Formate hydrogenlyase subunit 6/NADH:ubiquinone oxidoreductase 23 kD subunit (chain I) (COG1143; EC 7.1.1.2): MY04_RS05735 (WP_066207544.1, 223 aa)
Not found in this genome: NuoG (COG1034), NuoF (COG1894), NuoE (COG1905), NDUFA12 (COG3761)
